Selective autophagy

Organism: Mus musculus
Source: Reactome R-MMU-9663891; GO: macroautophagy (GO:0016236)

Inferred computationally, by protein orthology, from the curated human pathway; names of forms and residue numbers follow that pathway's proteins.

Parent pathway: Macroautophagy
Contains the pathways:
- Aggrephagy
- Mitophagy
- Pexophagy

References, PMID: 28399394

Genes (sub-pathways included) (57): Arl13b, Atg12, Atg5, Atg9a, Atm, Cetn1, Cftr, Csnk2a1, Csnk2a2, Csnk2b, Dync1h1, Dync1i1, Dync1i2, Dync1li1, Dync1li2, Dynll1, Dynll2, Fundc1, Hdac6, Ift88, Map1lc3a, Map1lc3b, Mfn1, Mfn2, Mterf3, Nbr1, Optn, Park7, Pcnt, Pex5, Pgam5, Pink1, Prkn, Rps27a, Sqstm1, Src, Tbk1, Tomm20, Tomm22, Tomm40, Tomm5, Tomm6, Tomm7, Tomm70a, Uba52, Ubb, Ubc, Ube2d2a, Ube2d3, Ube2l3, Ube2n, Ube2v1, Ulk1, Usp30, Vdac1, Vdac2, Vdac3